# Vitamin B6 metabolism - Paraprevotella clara
KEGG pathway pclr00750
Organism: Paraprevotella clara (Prokaryotes > Bacteria > Bacteroidota > Paraprevotella)
Projected from a reference pathway through KEGG orthologs, so not all of it need apply to this organism.
Class: Metabolism > Metabolism of cofactors and vitamins

[Reactions]
4-Phospho-D-erythronate <=> 2-Oxo-3-hydroxy-4-phosphobutanoate. 4-Phospho-D-erythronate + NAD+ <=> 2-Oxo-3-hydroxy-4-phosphobutanoate + NADH + H+ (R04210, EC 1.1.1.290). Catalysed by erythronate-4-phosphate dehydrogenase: pdxB (PC1C4_05190).
2-Oxo-3-hydroxy-4-phosphobutanoate <=> O-Phospho-4-hydroxy-L-threonine. O-Phospho-4-hydroxy-L-threonine + 2-Oxoglutarate <=> 2-Oxo-3-hydroxy-4-phosphobutanoate + L-Glutamate (R05085, EC 2.6.1.52). Catalysed by phosphoserine aminotransferase: serC (PC1C4_22870).
3-Amino-2-oxopropyl phosphate => Pyridoxine phosphate. 3-Amino-2-oxopropyl phosphate + 1-Deoxy-D-xylulose 5-phosphate <=> Pyridoxine phosphate + Orthophosphate + 2 H2O (R05838, EC 2.6.99.2). Catalysed by pyridoxine 5-phosphate synthase: pdxJ (PC1C4_01360).
O-Phospho-4-hydroxy-L-threonine => 4-Hydroxy-L-threonine. O-Phospho-4-hydroxy-L-threonine + H2O <=> 4-Hydroxy-L-threonine + Orthophosphate (R05086, EC 4.2.3.1). Catalysed by threonine synthase: PC1C4_11890.
